Pathway: beta-Lactam resistance - Paludibaculum fermentans
KEGG pathway pfer01501
Organism: Paludibaculum fermentans (Prokaryotes > Bacteria > Acidobacteriota > Paludibaculum)
The steps and any description are KEGG's general ones. This genome's genes are matched to them by orthology.
Class: Human Diseases > Drug resistance: antimicrobial

## Interactions and regulation (reference wiring, genes placed by orthology)
* IRI77_03695 [nagZ] indirectly inhibits IRI77_07250 [blaI] group (IRI77_07250 [blaI], IRI77_03235 [blaI], IRI77_16070 [blaI], IRI77_35145 [blaI], IRI77_03580 [blaI], IRI77_32270 [blaI], IRI77_01295 [blaI], IRI77_03025 [blaI], IRI77_35725 [blaI]).
* IRI77_07250 [blaI] group represses expression of bla group (bla, IRI77_24245 [penP], IRI77_30815 [penP], IRI77_32840 [penP]).
* bla group inhibits beta-Lactam antibiotics.
* beta-Lactam antibiotics inhibits IRI77_09465 [mrcA], mrdA/IRI77_27965 [mrdA] and the complex of IRI77_35670 [acrB] + IRI77_35675 [acrA] group (IRI77_35675 [acrA], IRI77_02700 [acrA], IRI77_09520 [acrA], IRI77_24095 [acrA], IRI77_30055 [acrA]) + IRI77_04020 [tolC] group (IRI77_04020 [tolC], IRI77_05815 [tolC], IRI77_06300 [tolC], IRI77_15755 [tolC], IRI77_20780 [tolC], IRI77_21600 [tolC], IRI77_27670 [tolC], IRI77_32445 [tolC], IRI77_32450 [tolC], IRI77_35665 [oprM], IRI77_02690 [oprM], IRI77_09530 [oprM], IRI77_24085 [oprM]).
* beta-Lactam antibiotics activates IRI77_16075 [blaR1] group (IRI77_16075 [blaR1], IRI77_03240 [blaR1], IRI77_35140 [blaR1], IRI77_03030 [blaR1], IRI77_01290 [blaR1], IRI77_35730 [blaR1]).
* IRI77_16075 [blaR1] group inhibits IRI77_07250 [blaI] group.
* bla inhibits beta-Lactam antibiotics.

## Genes
* IRI77_03695: glycoside hydrolase family 3 C-terminal domain-containing protein [K01207; EC 3.2.1.52]
* IRI77_16075: M56 family metallopeptidase [K02172]
* IRI77_03240: TIGR03435 family protein [K02172]
* IRI77_35140: hypothetical protein [K02172]
* IRI77_03030: GWxTD domain-containing protein [K02172]
* IRI77_01290: hypothetical protein [K02172]
* IRI77_35730: M48 family metalloprotease [K02172]
* IRI77_07250: BlaI/MecI/CopY family transcriptional regulator [K02171]
* IRI77_03235: BlaI/MecI/CopY family transcriptional regulator [K02171]
* IRI77_16070: BlaI/MecI/CopY family transcriptional regulator [K02171]
* IRI77_35145: BlaI/MecI/CopY family transcriptional regulator [K02171]
* IRI77_03580: BlaI/MecI/CopY family transcriptional regulator [K02171]
* IRI77_32270: BlaI/MecI/CopY family transcriptional regulator [K02171]
* IRI77_01295: BlaI/MecI/CopY family transcriptional regulator [K02171]
* IRI77_03025: BlaI/MecI/CopY family transcriptional regulator [K02171]
* IRI77_35725: BlaI/MecI/CopY family transcriptional regulator [K02171]
* IRI77_24245: serine hydrolase [K17836; EC 3.5.2.6]
* bla (IRI77_25390): class A beta-lactamase [K17836; EC 3.5.2.6]
* IRI77_30815: serine hydrolase [K17836; EC 3.5.2.6]
* IRI77_32840: serine hydrolase [K17836; EC 3.5.2.6]
* IRI77_15265: RNA ligase RtcB family protein [K18148]
* IRI77_35675: efflux RND transporter periplasmic adaptor subunit [K03585]
* IRI77_02700: efflux RND transporter periplasmic adaptor subunit [K03585]
* IRI77_09520: efflux RND transporter periplasmic adaptor subunit [K03585]
* IRI77_24095: efflux RND transporter periplasmic adaptor subunit [K03585]
* IRI77_30055: efflux RND transporter periplasmic adaptor subunit [K03585]
* IRI77_35670: efflux RND transporter permease subunit [K18138]
* IRI77_35665: efflux transporter outer membrane subunit [K18139]
* IRI77_02690: efflux transporter outer membrane subunit [K18139]
* IRI77_09530: efflux transporter outer membrane subunit [K18139]
* IRI77_24085: efflux transporter outer membrane subunit [K18139]
* IRI77_04020: TolC family protein [K12340]
* IRI77_05815: TolC family protein [K12340]
* IRI77_06300: TolC family protein [K12340]
* IRI77_15755: TolC family protein [K12340]
* IRI77_20780: TolC family protein [K12340]
* IRI77_21600: TolC family protein [K12340]
* IRI77_27670: TolC family protein [K12340]
* IRI77_32445: TolC family protein [K12340]
* IRI77_32450: TolC family protein [K12340]
* IRI77_09465: transglycosylase domain-containing protein [K05366; EC 2.4.99.28, 3.4.16.4]
* mrdA (IRI77_08310): penicillin-binding protein 2 [K05515; EC 3.4.16.4]
* IRI77_27965: penicillin-binding protein [K05515; EC 3.4.16.4]
* bla (IRI77_09725): subclass B3 metallo-beta-lactamase [K17837; EC 3.5.2.6]
* bla (IRI77_17085): subclass B3 metallo-beta-lactamase [K17837; EC 3.5.2.6]

## Modules complete in this genome
* beta-Lactam resistance, Bla system (M00627)
